A KEGG organism pathway
Organism: Henckelia pumila (Eukaryotes > Plants > Eudicots > African violet family)
Derived from the reference map by orthology, which does not show that the pathway is active here.
Only part of this genome's gene assignments is listed here.

Genes
* 140892231: cyclin-dependent kinase D-3-like [K02202; EC 2.7.11.22, 2.7.11.23]
* 140879757: transcription initiation factor TFIID TATA-box-binding protein [K03120]
* 140864504: transcription initiation factor TFIIA small subunit [K03123]
* 140881453: transcription initiation factor TFIID subunit 1 isoform X1 [K03125; EC 2.3.1.48, 2.7.11.1]
* 140887889: transcription initiation factor TFIID subunit 13 [K03127]
* 140863268: transcription initiation factor TFIID subunit 5 [K03130]
* 140878826: transcription initiation factor TFIID subunit 6 [K03131]
* 140864207: transcription initiation factor TFIID subunit 7 [K03132]
* 140865167: transcription initiation factor TFIID subunit 11 [K03135]
* 140886733: transcription initiation factor TFIIE subunit alpha [K03136]
* 140873714: transcription initiation factor TFIIE subunit beta [K03137]
* 140886835: transcription initiation factor IIF subunit alpha-like isoform X1 [K03138]
* 140894607: transcription initiation factor IIF subunit alpha [K03138]
* 140880478: transcription initiation factor TFIIF subunit beta [K03139; EC 5.6.2.-]
* 140885222: transcription initiation factor TFIIH subunit 1 [K03141]
* 140880746: transcription initiation factor TFIIH subunit 2 [K03142]
* 140863707: transcription initiation factor TFIIH subunit 3 [K03143]
* 140889029: transcription initiation factor TFIIH subunit 4 [K03144]
* 140864560: cyclin H [K06634]
* 140873696: DNA excision repair protein ERCC-3 [K10843; EC 5.6.2.4]
* 140863488: DNA excision repair protein ERCC-2 [K10844; EC 5.6.2.3]
* 140865116: TFIIH basal transcription factor complex TTD-A subunit [K10845]
* 140890922: transcription initiation factor TFIID subunit 8 [K14649]

This pathway is Basal transcription factors - Henckelia pumila.
KEGG pathway hpum03022
Class: Genetic Information Processing > Transcription
